Menaquinone biosynthesis in Streptomyces cellostaticus

Class: Quinol/quinone metabolism. Proteins placed by automatic annotation (unreviewed entries).

Sub-pathway: menaquinol from 1,4-dihydroxy-2-naphthoate
Step 2 of 2: demethylmenaquinone methyltransferase (EC 2.1.1.163). Genes: menG (AQI88_10160, A0A117PX39)
  a 2-demethylmenaquinol + S-adenosyl-L-methionine = a menaquinol + S-adenosyl-L-homocysteine + H(+) [RHEA:42640]

Not placed at a step:
Member: futalosine hydrolase (EC 3.2.2.26). Genes: mqnB (AQI88_39295, A0A101NB70)
  futalosine + H2O = dehypoxanthine futalosine + hypoxanthine [RHEA:25904]
Member: aminodeoxyfutalosine synthase (EC 2.5.1.120). Genes: mqnE (AQI88_10030, A0A101NP56)
  3-[(1-carboxyvinyl)-oxy]benzoate + S-adenosyl-L-methionine + H2O = 6-amino-6-deoxyfutalosine + hydrogencarbonate + L-methionine + H(+) [RHEA:33075]
Member: cyclic dehypoxanthinyl futalosine synthase (EC 1.21.98.1). Genes: mqnC (AQI88_10145, A0A101NPW3)
  dehypoxanthine futalosine + S-adenosyl-L-methionine = cyclic dehypoxanthinylfutalosinate + 5'-deoxyadenosine + L-methionine + H(+) [RHEA:33083]
Member: 5,8-dihydroxy-2-naphthoate synthase (EC 4.1.99.29). Genes: mqnD (AQI88_39290, A0A101NB42)
  cyclic dehypoxanthinylfutalosinate = 1,4-dihydroxy-6-naphthoate + dihydroxyacetone [RHEA:33087]
Member: chorismate dehydratase (EC 4.2.1.151). Genes: mqnA (AQI88_10110, A0A101NP63)
  chorismate = 3-[(1-carboxyvinyl)-oxy]benzoate + H2O [RHEA:40051]
Other members. Genes: AQI88_20875 (A0A101NKM8)
